Pathway: Glycolysis / Gluconeogenesis - Rickettsia parkeri
KEGG pathway rpp00010
Organism: Rickettsia parkeri (Prokaryotes > Bacteria > Alphaproteobacteria > Rickettsia)
Projected from a reference pathway through KEGG orthologs, so not all of it need apply to this organism.
Class: Metabolism > Carbohydrate metabolism

Glycolysis is the process of converting glucose into pyruvate and generating small amounts of ATP (energy) and NADH (reducing power). It is a central pathway that produces important precursor metabolites: six-carbon compounds of glucose-6P and fructose-6P and three-carbon compounds of glycerone-P, glyceraldehyde-3P, glycerate-3P, phosphoenolpyruvate, and pyruvate. Acetyl-CoA, another important precursor metabolite, is produced by oxidative decarboxylation of pyruvate. When the enzyme genes of this pathway are examined in completely sequenced genomes, the reaction steps of three-carbon compounds from glycerone-P to pyruvate form a conserved core module, which is found in almost all organisms and which sometimes contains operon structures in bacterial genomes. Gluconeogenesis is a synthesis pathway of glucose from noncarbohydrate precursors. It is essentially a reversal of glycolysis with minor variations of alternative paths.

## Pyruvate oxidation, pyruvate => acetyl-CoA (module M00307, complete in this genome)
1. Pyruvate + Thiamin diphosphate => 2-(alpha-Hydroxyethyl)thiamine diphosphate. Pyruvate + Thiamin diphosphate <=> 2-(alpha-Hydroxyethyl)thiamine diphosphate + CO2 (R00014, EC 1.2.4.1). Catalysed by pyruvate dehydrogenase E1 component subunit alpha: MC1_01935; pyruvate dehydrogenase E1 component subunit beta: MC1_01940.
2. 2-(alpha-Hydroxyethyl)thiamine diphosphate + Enzyme N6-(lipoyl)lysine <=> [Dihydrolipoyllysine-residue acetyltransferase] S-acetyldihydrolipoyllysine + Thiamin diphosphate (R03270, EC 1.2.4.1). Catalysed by pyruvate dehydrogenase E1 component subunit alpha: MC1_01935; pyruvate dehydrogenase E1 component subunit beta: MC1_01940.
3. [Dihydrolipoyllysine-residue acetyltransferase] S-acetyldihydrolipoyllysine <=> Acetyl-CoA + Enzyme N6-(dihydrolipoyl)lysine. Acetyl-CoA + Enzyme N6-(dihydrolipoyl)lysine <=> CoA + [Dihydrolipoyllysine-residue acetyltransferase] S-acetyldihydrolipoyllysine (R02569, EC 2.3.1.12). Catalysed by pyruvate dehydrogenase E2 component (dihydrolipoyllysine-residue acetyltransferase): MC1_03885.
- Alternative to steps 1-3: Pyruvate => Acetyl-CoA. Pyruvate + CoA + NAD+ <=> Acetyl-CoA + CO2 + NADH + H+ (R00209, EC 1.2.1.104). Catalysed by pyruvate dehydrogenase E1 component subunit alpha: MC1_01935; pyruvate dehydrogenase E1 component subunit beta: MC1_01940; dihydrolipoyl dehydrogenase: MC1_04350, MC1_06830; pyruvate dehydrogenase E2 component (dihydrolipoyllysine-residue acetyltransferase): MC1_03885.
4. Enzyme N6-(dihydrolipoyl)lysine <=> Enzyme N6-(lipoyl)lysine. Enzyme N6-(dihydrolipoyl)lysine + NAD+ <=> Enzyme N6-(lipoyl)lysine + NADH + H+ (R07618, EC 1.8.1.4). Catalysed by dihydrolipoyl dehydrogenase: MC1_04350, MC1_06830.

## Further reactions
- Pyruvate <=> Phosphoenolpyruvate. ATP + Pyruvate + Orthophosphate <=> AMP + Phosphoenolpyruvate + Diphosphate (R00206, EC 2.7.9.1). Catalysed by pyruvate, orthophosphate dikinase: MC1_03790.

## Modules complete in this genome
- Pyruvate oxidation, pyruvate => acetyl-CoA (M00307)
